Pathway: Terpenoid backbone biosynthesis - Mucilaginibacter gotjawali
KEGG pathway mgot00900
Organism: Mucilaginibacter gotjawali (Prokaryotes > Bacteria > Bacteroidota > Mucilaginibacter)
The steps and any description are KEGG's general ones. This genome's genes are matched to them by orthology.
Class: Metabolism > Metabolism of terpenoids and polyketides

C10-C20 isoprenoid biosynthesis, bacteria (module M00364, complete in this genome):
(1) Dimethylallyl diphosphate + Isopentenyl diphosphate => Geranyl diphosphate. Dimethylallyl diphosphate + Isopentenyl diphosphate <=> Diphosphate + Geranyl diphosphate (R01658, EC 2.5.1.1). Catalysed by geranylgeranyl diphosphate synthase, type II: MgSA37_02789.
(2) Geranyl diphosphate + Isopentenyl diphosphate => trans,trans-Farnesyl diphosphate. Geranyl diphosphate + Isopentenyl diphosphate <=> Diphosphate + trans,trans-Farnesyl diphosphate (R02003, EC 2.5.1.10). Catalysed by geranylgeranyl diphosphate synthase, type II: MgSA37_02789.
(3) trans,trans-Farnesyl diphosphate + Isopentenyl diphosphate => Geranylgeranyl diphosphate. trans,trans-Farnesyl diphosphate + Isopentenyl diphosphate <=> Diphosphate + Geranylgeranyl diphosphate (R02061, EC 2.5.1.29). Catalysed by geranylgeranyl diphosphate synthase, type II: MgSA37_02789.

C5 isoprenoid biosynthesis, non-mevalonate pathway (module M00096, partly present):
(1) D-Glyceraldehyde 3-phosphate + Pyruvate <=> 1-Deoxy-D-xylulose 5-phosphate. Pyruvate + D-Glyceraldehyde 3-phosphate <=> 1-Deoxy-D-xylulose 5-phosphate + CO2 (R05636, EC 2.2.1.7). Catalysed by 1-deoxy-D-xylulose-5-phosphate synthase: dxs_1 (MgSA37_04348).
(2) 1-Deoxy-D-xylulose 5-phosphate => 2-C-Methyl-D-erythritol 4-phosphate. 2-C-Methyl-D-erythritol 4-phosphate + NADP+ <=> 1-Deoxy-D-xylulose 5-phosphate + NADPH + H+ (R05688, EC 1.1.1.267). Catalysed by 1-deoxy-D-xylulose-5-phosphate reductoisomerase: dxr (MgSA37_02302).
(3) 2-C-Methyl-D-erythritol 4-phosphate => 4-(Cytidine 5'-diphospho)-2-C-methyl-D-erythritol. 2-C-Methyl-D-erythritol 4-phosphate + CTP <=> 4-(Cytidine 5'-diphospho)-2-C-methyl-D-erythritol + Diphosphate (R05633, EC 2.7.7.60). Catalysed by 2-C-methyl-D-erythritol 4-phosphate cytidylyltransferase: ispD1 (MgSA37_03389).
(4) 4-(Cytidine 5'-diphospho)-2-C-methyl-D-erythritol => 2-Phospho-4-(cytidine 5'-diphospho)-2-C-methyl-D-erythritol. 4-(Cytidine 5'-diphospho)-2-C-methyl-D-erythritol + ATP <=> 2-Phospho-4-(cytidine 5'-diphospho)-2-C-methyl-D-erythritol + ADP (R05634, EC 2.7.1.148). Catalysed by 4-diphosphocytidyl-2-C-methyl-D-erythritol kinase: ispE (MgSA37_03446).
(5) 2-Phospho-4-(cytidine 5'-diphospho)-2-C-methyl-D-erythritol => 2-C-Methyl-D-erythritol 2,4-cyclodiphosphate. 2-Phospho-4-(cytidine 5'-diphospho)-2-C-methyl-D-erythritol <=> 2-C-Methyl-D-erythritol 2,4-cyclodiphosphate + CMP (R05637, EC 4.6.1.12). Catalysed by 2-C-methyl-D-erythritol 2,4-cyclodiphosphate synthase: ispF (MgSA37_04439).
(6) 2-C-Methyl-D-erythritol 2,4-cyclodiphosphate => 1-Hydroxy-2-methyl-2-butenyl 4-diphosphate. Reaction R08689 or R10859. No gene is listed for this step.
(7) 1-Hydroxy-2-methyl-2-butenyl 4-diphosphate => Isopentenyl diphosphate. 1-Hydroxy-2-methyl-2-butenyl 4-diphosphate + 2 Reduced ferredoxin + 2 H+ <=> Isopentenyl diphosphate + 2 Oxidized ferredoxin + H2O (R05884, EC 1.17.7.4). Catalysed by 4-hydroxy-3-methylbut-2-en-1-yl diphosphate reductase: ispH (MgSA37_00523).
(8) Isopentenyl diphosphate <=> Dimethylallyl diphosphate (R01123, EC 5.3.3.2). Catalysed by isopentenyl-diphosphate Delta-isomerase: idi_2 (MgSA37_03232), idi_1 (MgSA37_01905).

Further reactions:
Acetyl-CoA <=> Acetoacetyl-CoA. 2 Acetyl-CoA <=> CoA + Acetoacetyl-CoA (R00238, EC 2.3.1.9). Catalysed by acetyl-CoA C-acetyltransferase: thlA (MgSA37_02447).
trans-Anhydromevalonate 5-phosphate => Isopentenyl phosphate. trans-Anhydromevalonate 5-phosphate <=> Isopentenyl phosphate + CO2 (R12895, EC 4.1.1.126). Catalysed by flavin prenyltransferase: MgSA37_02716.
1-Hydroxy-2-methyl-2-butenyl 4-diphosphate => Dimethylallyl diphosphate. Dimethylallyl diphosphate + 2 Oxidized ferredoxin + H2O <=> 1-Hydroxy-2-methyl-2-butenyl 4-diphosphate + 2 Reduced ferredoxin + 2 H+ (R08210, EC 1.17.7.4). Catalysed by 4-hydroxy-3-methylbut-2-en-1-yl diphosphate reductase: ispH.
trans,trans-Farnesyl diphosphate => di-trans,poly-cis-Undecaprenyl diphosphate. trans,trans-Farnesyl diphosphate + 8 Isopentenyl diphosphate <=> di-trans,poly-cis-Undecaprenyl diphosphate + 8 Diphosphate (R06447, EC 2.5.1.31). Catalysed by undecaprenyl diphosphate synthase: ispU (MgSA37_01299).
trans,trans-Farnesyl diphosphate => all-trans-Octaprenyl diphosphate. trans,trans-Farnesyl diphosphate + 5 Isopentenyl diphosphate <=> all-trans-Octaprenyl diphosphate + 5 Diphosphate (R09248, EC 2.5.1.90). Catalysed by octaprenyl-diphosphate synthase: sdsA (MgSA37_00136).

Modules complete in this genome:
C10-C20 isoprenoid biosynthesis, bacteria (M00364)
